Chorismate biosynthesis in Leptospira meyeri

Class: Metabolic intermediate biosynthesis. Proteins placed by automatic annotation (unreviewed entries).

Sub-pathway: chorismate from D-erythrose 4-phosphate and phosphoenolpyruvate
Step 1 of 7: 3-deoxy-7-phosphoheptulonate synthase (EC 2.5.1.54). Genes: CLV96_1966 (A0A4R8MU65)
  D-erythrose 4-phosphate + phosphoenolpyruvate + H2O = 7-phospho-2-dehydro-3-deoxy-D-arabino-heptonate + phosphate [RHEA:14717]
Step 2 of 7: 3-dehydroquinate synthase (EC 4.2.3.4). Genes: aroB (CLV96_3210, A0A4R8MQP2)
  7-phospho-2-dehydro-3-deoxy-D-arabino-heptonate = 3-dehydroquinate + phosphate [RHEA:21968]
Step 3 of 7: 3-dehydroquinate dehydratase (EC 4.2.1.10). Genes: aroD (CLV96_2320, A0A4V3HIV2)
  3-dehydroquinate = 3-dehydroshikimate + H2O [RHEA:21096]
Step 4 of 7: shikimate dehydrogenase (NADP(+)) (EC 1.1.1.25). Genes: aroE (CLV96_1405, A0A4R8MSN1)
  shikimate + NADP(+) = 3-dehydroshikimate + NADPH + H(+) [RHEA:17737]
Step 5 of 7: shikimate kinase (EC 2.7.1.71). Genes: aroK (CLV96_3070, A0A4R8MS28)
  shikimate + ATP = 3-phosphoshikimate + ADP + H(+) [RHEA:13121]
Step 6 of 7: 3-phosphoshikimate 1-carboxyvinyltransferase (EC 2.5.1.19). Genes: aroA (CLV96_3823, A0A4R8ML19)
  3-phosphoshikimate + phosphoenolpyruvate = 5-O-(1-carboxyvinyl)-3-phosphoshikimate + phosphate [RHEA:21256]
Step 7 of 7: chorismate synthase (EC 4.2.3.5). Genes: aroC (CLV96_2324, A0A4R8N1Y1)
  5-O-(1-carboxyvinyl)-3-phosphoshikimate = chorismate + phosphate [RHEA:21020]
